Ubiquinone biosynthesis in Sinocyclocheilus anshuiensis

Class: Cofactor biosynthesis. Proteins placed by automatic annotation (unreviewed entries).

Member: 2-methoxy-6-polyprenyl-1,4-benzoquinol methylase (EC 2.1.1.201). Genes: coq5 (A0A671Q9S0)
  a 2-methoxy-6-(all-trans-polyprenyl)benzene-1,4-diol + S-adenosyl-L-methionine = a 5-methoxy-2-methyl-3-(all-trans-polyprenyl)benzene-1,4-diol + S-adenosyl-L-homocysteine + H(+) [RHEA:28286]
Member: 3-demethylubiquinol 3-O-methyltransferase (EC 2.1.1.64); polyprenyldihydroxybenzoate methyltransferase (EC 2.1.1.114). Genes: coq3 (A0A671K7S2)
  a 3-demethylubiquinol + S-adenosyl-L-methionine = a ubiquinol + S-adenosyl-L-homocysteine + H(+) [RHEA:44380]
  a 3-demethylubiquinone + S-adenosyl-L-methionine = a ubiquinone + S-adenosyl-L-homocysteine [RHEA:81215]
  a 3,4-dihydroxy-5-(all-trans-polyprenyl)benzoate + S-adenosyl-L-methionine = a 4-hydroxy-3-methoxy-5-(all-trans-polyprenyl)benzoate + S-adenosyl-L-homocysteine + H(+) [RHEA:44452]
Member: 4-hydroxybenzoate polyprenyltransferase (EC 2.5.1.39). Genes: LOC107699757 (A0A671LEG1), COQ2 (A0A671RWI4)
  an all-trans-polyprenyl diphosphate + 4-hydroxybenzoate = a 4-hydroxy-3-(all-trans-polyprenyl)benzoate + diphosphate [RHEA:44504]
  all-trans-decaprenyl diphosphate + 4-hydroxybenzoate = 4-hydroxy-3-(all-trans-decaprenyl)benzoate + diphosphate [RHEA:44564]
  all-trans-nonaprenyl diphosphate + 4-hydroxybenzoate = 4-hydroxy-3-(all-trans-nonaprenyl)benzoate + diphosphate [RHEA:17709]
Member: 4-hydroxybenzoate polyprenyltransferase (EC 2.5.1.39). Genes: ubiad1 (A0A671QY39)
  all-trans-decaprenyl diphosphate + 4-hydroxybenzoate = 4-hydroxy-3-(all-trans-decaprenyl)benzoate + diphosphate [RHEA:44564]
  menadiol + (2E,6E,10E)-geranylgeranyl diphosphate = menaquinol-4 + diphosphate [RHEA:74083]
Member: 3-demethoxyubiquinol 3-hydroxylase (EC 1.14.99.60). Genes: coq7 (A0A671KM77), COQ7 (A0A671QFJ6)
  a 5-methoxy-2-methyl-3-(all-trans-polyprenyl)benzene-1,4-diol + AH2 + O2 = a 3-demethylubiquinol + A + H2O [RHEA:50908]
Member: 4-hydroxy-3-methoxy-5-polyprenylbenzoate decarboxylase (EC 4.1.1.130). Genes: COQ4 (A0A671S4V2), coq4 (A0A671SYU2)
  a 4-hydroxy-3-methoxy-5-(all-trans-polyprenyl)benzoate + H(+) = a 2-methoxy-6-(all-trans-polyprenyl)phenol + CO2 [RHEA:81179]
Member: 2-methoxy-6-polyprenylphenol 4-hydroxylase (EC 1.14.15.46); 4-hydroxy-3-polyprenylbenzoate 5-hydroxylase (EC 1.14.15.45). Genes: COQ6 (A0A671R3Q2)
  a 2-methoxy-6-(all-trans-polyprenyl)phenol + 2 reduced [2Fe-2S]-[ferredoxin] + O2 + 2 H(+) = a 2-methoxy-6-(all-trans-polyprenyl)benzene-1,4-diol + 2 oxidized [2Fe-2S]-[ferredoxin] + H2O [RHEA:81183]
  a 4-hydroxy-3-(all-trans-polyprenyl)benzoate + 2 reduced [2Fe-2S]-[ferredoxin] + O2 + 2 H(+) = a 3,4-dihydroxy-5-(all-trans-polyprenyl)benzoate + 2 oxidized [2Fe-2S]-[ferredoxin] + H2O [RHEA:81195]
Member: 4-hydroxy-3-polyprenylbenzoate 5-hydroxylase (EC 1.14.15.45); 2-methoxy-6-polyprenylphenol 4-hydroxylase (EC 1.14.15.46). Genes: COQ6 (A0A671R3G0)
  a 4-hydroxy-3-(all-trans-polyprenyl)benzoate + 2 reduced [2Fe-2S]-[ferredoxin] + O2 + 2 H(+) = a 3,4-dihydroxy-5-(all-trans-polyprenyl)benzoate + 2 oxidized [2Fe-2S]-[ferredoxin] + H2O [RHEA:81195]
  a 2-methoxy-6-(all-trans-polyprenyl)phenol + 2 reduced [2Fe-2S]-[ferredoxin] + O2 + 2 H(+) = a 2-methoxy-6-(all-trans-polyprenyl)benzene-1,4-diol + 2 oxidized [2Fe-2S]-[ferredoxin] + H2O [RHEA:81183]
Other members. Genes: LOC107667814 (A0A671K300), coq9 (A0A671MJB4), LOC107675039 (A0A671NT84), coq8aa (A0A671Q9H3)
